Clusters of the STRING functional association network
Organism: Streptomyces canus

Biosynthesis of vancomycin group antibiotics, and Enoyl-CoA hydratase/isomerase, conserved site: KUN68829.1, KUN68830.1, KUN58398.1, KUN58392.1, KUN58399.1, KUN58393.1
SNF2 Helicase protein , and Zinc finger, SWIM-type: KUN61341.1, KUN61342.1, KUN61343.1, KUN58846.1, KUN58847.1, KUN58896.1, KUN58897.1
Mixed, incl. Pycsar effector protein, and Domain of unknown function DUF4396: KUN70899.1, KUN70901.1, KUN70902.1, KUN70903.1, KUN70904.1
DNA replication, and Nucleotide-excision repair: xseA, xseB, KUN72781.1, KUN72913.1, recO, dnaG, KUN70946.1, uvrB, uvrA, uvrC, KUN71245.1, mfd, KUN68983.1, KUN69215.1, KUN69232.1, rnhB, KUN66509.1, priA-2, KUN64911.1, KUN64915.1, dnaA, KUN64942.1, recF, gyrB, gyrA, rnhA, recR, KUN62231.1, KUN59137.1, AQJ46_45470, KUN57513.1, KUN57282.1, KUN54948.1
DNA replication: KUN72781.1, KUN72913.1, dnaG, KUN70946.1, KUN71245.1, KUN68983.1, rnhB, KUN66509.1, priA-2, KUN64911.1, KUN64915.1, rnhA, KUN62231.1, AQJ46_45470, KUN57513.1, KUN57282.1, KUN54948.1
DNA polymerase complex, and Exonuclease domain in DNA-polymerase alpha and epsilon chain, ribonuclease T and other exonucleases: KUN72781.1, KUN72913.1, KUN70946.1, KUN71245.1, KUN68983.1, KUN66509.1, KUN62231.1, AQJ46_45470, KUN57513.1, KUN57282.1, KUN54948.1
DNA polymerase complex: KUN72913.1, KUN70946.1, KUN62231.1, KUN57513.1, KUN57282.1
Mixed, incl. Nucleotide-excision repair, and DNA topoisomerase, type IIA-like domain superfamily: xseA, xseB, recO, uvrB, uvrA, uvrC, mfd, KUN69215.1, KUN69232.1, dnaA, KUN64942.1, recF, gyrB, gyrA, recR, KUN59137.1
Excinuclease ABC activity: uvrB, uvrA, uvrC, mfd, KUN59137.1
DNA topoisomerase, type IIA-like domain superfamily, and Regulation of DNA metabolic process: dnaA, KUN64942.1, recF, gyrB, gyrA
Farnesyl diphosphate metabolic process, and Thiolase, N-terminal domain: KUN74255.1, KUN74256.1, KUN74257.1, KUN74863.1, KUN74258.1
Mixed, incl. Nucleotide excision repair, and DNA/RNA polymerase superfamily: KUN74060.1, AQJ46_01045, AQJ46_02695, KUN73753.1, KUN73758.1, KUN73759.1, KUN73093.1, KUN73289.1, recD2, KUN72501.1, polA, KUN69240.1, lexA, KUN69254.1, recA, KUN67465.1, sbcD, KUN67492.1, AQJ46_24830, KUN66567.1, KUN64891.1, KUN62351.1, topA, KUN60826.1, dinB, AQJ46_46530, KUN57627.1, KUN57630.1, KUN57197.1, KUN54909.1, KUN54915.1
Mixed, incl. Nucleotide excision repair, and UmuC domain: KUN74060.1, AQJ46_02695, KUN73753.1, KUN73758.1, KUN73759.1, KUN73093.1, KUN73289.1, KUN72501.1, polA, KUN69240.1, lexA, KUN69254.1, recA, KUN67465.1, sbcD, KUN67492.1, AQJ46_24830, KUN66567.1, KUN64891.1, KUN62351.1, topA, KUN60826.1, dinB, KUN57630.1, KUN57197.1, KUN54915.1
Mixed, incl. DExx box DNA helicase domain superfamily, and DNA repair complex: KUN73753.1, KUN73758.1, KUN73759.1, KUN73093.1, KUN73289.1, KUN72501.1, polA, KUN69240.1, KUN69254.1, KUN67465.1, sbcD, KUN67492.1, KUN66567.1, KUN62351.1, topA, KUN60826.1, KUN57630.1, KUN54915.1
Mixed, incl. DExx box DNA helicase domain superfamily, and DNA helicase, ATP-dependent, RecQ type: KUN73753.1, KUN73758.1, KUN73759.1, KUN73093.1, KUN73289.1, KUN69240.1, KUN67465.1, sbcD, KUN67492.1, KUN66567.1, topA, KUN60826.1
DNA helicase, ATP-dependent, RecQ type, and 5-3 exonuclease: KUN73289.1, KUN69240.1, KUN67492.1, KUN66567.1, KUN60826.1
Mixed, incl. 3-5 exonuclease, and Lig-like, OB-fold domain: KUN72501.1, polA, KUN69254.1, KUN62351.1, KUN57630.1
UmuC domain, and Peptidase S24-like: KUN74060.1, lexA, recA, AQJ46_24830, dinB
Base excision repair, and Non-homologous end-joining: ligA, ku, KUN73639.1, KUN72853.1, nfo, KUN70222.1, ung, ligB, KUN66049.1, KUN65712.1, ligA-2, mutM, nth, KUN62317.1, KUN61598.1, KUN61599.1, KUN61258.1, KUN61339.1, KUN60887.1, KUN60823.1, KUN58976.1, ung-2
DNA-(apurinic or apyrimidinic site) endonuclease activity, and Exodeoxyribonuclease III activity: KUN72853.1, nfo, KUN70222.1, ung, KUN66049.1, KUN65712.1, mutM, nth, KUN62317.1, KUN61339.1, KUN58976.1, ung-2
AP endonuclease 1, and DNA-(apurinic or apyrimidinic site) endonuclease activity: nfo, KUN70222.1, nth, KUN61339.1, ung-2
DNA ligase activity: ligA, ku, KUN73639.1, ligB, ligA-2, KUN61598.1, KUN61599.1, KUN61258.1, KUN60887.1, KUN60823.1
Non-homologous end-joining: ku, KUN73639.1, KUN61258.1, KUN60887.1, KUN60823.1
Mixed, incl. DNA dealkylation, and DivIVA domain: KUN73797.1, KUN73798.1, KUN71061.1, KUN68893.1, KUN68894.1, KUN61310.1, KUN61431.1, KUN61432.1, KUN61311.1, KUN61312.1, KUN52655.1
Mixed, incl. Sterol catabolic process, and Thiolase: KUN74285.1, KUN74286.1, KUN74287.1, KUN74288.1, KUN74290.1, KUN73325.1, KUN72450.1, fabG-2, KUN70984.1, KUN70985.1, KUN70986.1, KUN70987.1, KUN70988.1, KUN70989.1, KUN70990.1, KUN70991.1, KUN70992.1, KUN70993.1, KUN70994.1, KUN70304.1, KUN70305.1, KUN70306.1, KUN70307.1, KUN70314.1, KUN69739.1, KUN69748.1, KUN66120.1, KUN66105.1, KUN66106.1, KUN64851.1, KUN64852.1, KUN65133.1, KUN64981.1, KUN63296.1, KUN62809.1, KUN62810.1, KUN62815.1, KUN62817.1, KUN62818.1, KUN62819.1, KUN54930.1, KUN54931.1, KUN53273.1
DNA dealkylation, and P-type ATPase, subfamily IB: KUN61310.1, KUN61431.1, KUN61432.1, KUN61311.1, KUN61312.1
Mixed, incl. Sterol catabolic process, and Thiolase: KUN74290.1, KUN73325.1, KUN72450.1, fabG-2, KUN70984.1, KUN70985.1, KUN70986.1, KUN70987.1, KUN70988.1, KUN70989.1, KUN70990.1, KUN70991.1, KUN70992.1, KUN70993.1, KUN70994.1, KUN70304.1, KUN70305.1, KUN70306.1, KUN70307.1, KUN70314.1, KUN69739.1, KUN69748.1, KUN64851.1, KUN64852.1, KUN65133.1, KUN64981.1, KUN63296.1, KUN62809.1, KUN62810.1, KUN62815.1, KUN62817.1, KUN62818.1, KUN62819.1, KUN54930.1, KUN54931.1, KUN53273.1
Mixed, incl. tRNA modification, and Oxidoreductase activity, acting on the CH-CH group of donors, oxygen as acceptor: KUN73139.1, tsaD, KUN73141.1, KUN73142.1, KUN73143.1, KUN72919.1, hflX, KUN69259.1, KUN69262.1, miaA, KUN69264.1, KUN69265.1, miaB, rimO, KUN64548.1, mnmA, rlmN, KUN60458.1
Mixed, incl. Radical SAM, alpha/beta horseshoe, and Antitoxin Rv0909/MT0933: KUN72919.1, hflX, KUN69259.1, KUN69262.1, miaA, KUN69264.1, KUN69265.1, miaB, rimO, rlmN, KUN60458.1
Methylthiotransferase, and tRNA (adenine) methyltransferase activity: hflX, miaA, miaB, rimO, rlmN
Mixed, incl. Sterol catabolic process, and Acyl-CoA dehydrogenase, C-terminal domain: KUN73325.1, KUN72450.1, fabG-2, KUN70984.1, KUN70985.1, KUN70986.1, KUN70987.1, KUN70988.1, KUN70989.1, KUN70990.1, KUN70991.1, KUN70992.1, KUN70993.1, KUN70994.1, KUN69748.1, KUN64851.1, KUN64852.1, KUN65133.1, KUN64981.1, KUN63296.1, KUN62809.1, KUN62810.1, KUN62815.1, KUN62817.1, KUN62818.1, KUN62819.1, KUN53273.1
Gcp-like domain, and N-terminal protein amino acid acetylation: KUN73139.1, tsaD, KUN73141.1, KUN73142.1, KUN73143.1
Mostly uncharacterized, incl. Chromosome segregation, and Haloacid dehalogenase-like hydrolase: KUN72908.1, KUN72909.1, KUN72910.1, KUN72967.1, KUN72911.1, KUN72912.1, KUN72968.1, KUN64630.1, recG, KUN64633.1, coaD, KUN64635.1, smc, KUN61754.1, KUN60824.1, KUN58963.1, KUN57561.1, der, cmk, KUN56104.1, KUN56105.1, KUN56106.1, KUN56107.1, KUN56108.1, KUN56109.1, KUN56110.1, KUN56111.1, KUN56120.1, KUN56131.1, KUN56132.1, ppnK, KUN56122.1, KUN56127.1, KUN56133.1
Mixed, incl. Chromosome partition, and Haloacid dehalogenase-like hydrolase: smc, KUN61754.1, KUN60824.1, der, cmk, KUN56104.1, KUN56105.1, KUN56106.1, KUN56107.1, KUN56108.1, KUN56109.1, KUN56110.1, KUN56111.1, KUN56120.1, KUN56131.1, KUN56132.1, ppnK, KUN56122.1, KUN56127.1, KUN56133.1
Mixed, incl. Chromosome partition, and Cytidylate kinase: smc, der, cmk, KUN56104.1, KUN56105.1, KUN56106.1, KUN56107.1, KUN56108.1, KUN56109.1, KUN56110.1, KUN56111.1
Chromosome partition, and AAA domain, putative AbiEii toxin, Type IV TA system: smc, KUN56108.1, KUN56109.1, KUN56110.1, KUN56111.1
Mixed, incl. Sterol catabolic process, and Thiolase: KUN73325.1, KUN70984.1, KUN70985.1, KUN70986.1, KUN70987.1, KUN70988.1, KUN70989.1, KUN70990.1, KUN70991.1, KUN70992.1, KUN70993.1, KUN70994.1, KUN69748.1, KUN64851.1, KUN64852.1, KUN65133.1, KUN62815.1, KUN62817.1, KUN62818.1, KUN62819.1, KUN53273.1
Mixed, incl. NADP biosynthetic process, and Double-strand break repair via homologous recombination: KUN56120.1, KUN56131.1, KUN56132.1, ppnK, KUN56122.1
Mixed, incl. Sterol catabolic process, and HI0933-like protein: KUN73325.1, KUN70989.1, KUN70990.1, KUN70991.1, KUN70992.1, KUN70993.1, KUN70994.1, KUN69748.1, KUN64851.1, KUN64852.1, KUN65133.1, KUN53273.1
Mixed, incl. Coenzyme A transferase, and Nitronate monooxygenase: KUN70989.1, KUN70990.1, KUN70991.1, KUN70992.1, KUN70993.1, KUN70994.1
